L-histidine degradation into L-glutamate in Tenacibaculum pelagium

Class: Amino-acid degradation. Proteins placed by automatic annotation (unreviewed entries).

Sub-pathway: N-formimidoyl-L-glutamate from L-histidine
Step 1 of 3: histidine ammonia-lyase (EC 4.3.1.3). Genes: hutH (H3Z83_03865, A0A839AN78)
  L-histidine = trans-urocanate + NH4(+) [RHEA:21232]
Step 2 of 3: urocanate hydratase (EC 4.2.1.49). Genes: H3Z83_03860 (A0A839AMN7)
  4-imidazolone-5-propanoate = trans-urocanate + H2O [RHEA:13101]
Step 3 of 3: imidazolonepropionase (EC 3.5.2.7). Genes: hutI (H3Z83_02105, A0A839ANL5)
  4-imidazolone-5-propanoate + H2O = N-formimidoyl-L-glutamate [RHEA:23660]
